Fatty acid biosynthesis in Melospiza melodia

Class: Lipid metabolism. Proteins placed by automatic annotation (unreviewed entries).

Member: 3-hydroxyacyl-[acyl-carrier-protein] dehydratase (EC 4.2.1.59); 3-oxoacyl-[acyl-carrier-protein] reductase (EC 1.1.1.100); beta-ketoacyl-[acyl-carrier-protein] synthase I (EC 2.3.1.41); [acyl-carrier-protein] S-malonyltransferase (EC 2.3.1.39); enoyl-[acyl-carrier-protein] reductase (NADPH, Re-specific) (EC 1.3.1.39); enoyl-[acyl-carrier-protein] reductase (EC 1.3.1.104); [acyl-carrier-protein] S-acetyltransferase (EC 2.3.1.38); oleoyl-[acyl-carrier-protein] hydrolase (EC 3.1.2.14). Genes: Fasn (MELMEL_R15753, A0A7K4PMG8)
  a (3R)-hydroxyacyl-[ACP] = a (2E)-enoyl-[ACP] + H2O [RHEA:13097]
  (3R)-hydroxydecanoyl-[ACP] = (2E)-decenoyl-[ACP] + H2O [RHEA:41860]
  a (3R)-hydroxyacyl-[ACP] + NADP(+) = a 3-oxoacyl-[ACP] + NADPH + H(+) [RHEA:17397]
  a fatty acyl-[ACP] + malonyl-[ACP] + H(+) = a 3-oxoacyl-[ACP] + holo-[ACP] + CO2 [RHEA:22836]
  holo-[ACP] + malonyl-CoA = malonyl-[ACP] + CoA [RHEA:41792]
  dodecanoyl-[ACP] + malonyl-[ACP] + H(+) = 3-oxotetradecanoyl-[ACP] + holo-[ACP] + CO2 [RHEA:41884]
  octanoyl-[ACP] + malonyl-[ACP] + H(+) = 3-oxodecanoyl-[ACP] + holo-[ACP] + CO2 [RHEA:41852]
  hexanoyl-[ACP] + malonyl-[ACP] + H(+) = 3-oxooctanoyl-[ACP] + holo-[ACP] + CO2 [RHEA:41836]
  decanoyl-[ACP] + malonyl-[ACP] + H(+) = 3-oxododecanoyl-[ACP] + holo-[ACP] + CO2 [RHEA:41868]
  tetradecanoyl-[ACP] + malonyl-[ACP] + H(+) = 3-oxohexadecanoyl-[ACP] + holo-[ACP] + CO2 [RHEA:41900]
  butanoyl-[ACP] + malonyl-[ACP] + H(+) = 3-oxohexanoyl-[ACP] + holo-[ACP] + CO2 [RHEA:41820]
  a 2,3-saturated acyl-[ACP] + NADP(+) = a (2E)-enoyl-[ACP] + NADPH + H(+) [RHEA:22564]
  (3R)-hydroxyhexadecanoyl-[ACP] = (2E)-hexadecenoyl-[ACP] + H2O [RHEA:41908]
  (2E)-butenoyl-[ACP] + NADPH + H(+) = butanoyl-[ACP] + NADP(+) [RHEA:41812]
  (3R)-hydroxydodecanoyl-[ACP] = (2E)-dodecenoyl-[ACP] + H2O [RHEA:41876]
  (3R)-hydroxytetradecanoyl-[ACP] = (2E)-tetradecenoyl-[ACP] + H2O [RHEA:41892]
  3-oxohexadecanoyl-[ACP] + NADPH + H(+) = (3R)-hydroxyhexadecanoyl-[ACP] + NADP(+) [RHEA:41904]
  (3R)-hydroxyoctanoyl-[ACP] = (2E)-octenoyl-[ACP] + H2O [RHEA:41844]
  3-oxobutanoyl-[ACP] + NADPH + H(+) = (3R)-hydroxybutanoyl-[ACP] + NADP(+) [RHEA:41804]
  3-oxooctanoyl-[ACP] + NADPH + H(+) = (3R)-hydroxyoctanoyl-[ACP] + NADP(+) [RHEA:41840]
  3-oxohexanoyl-[ACP] + NADPH + H(+) = (3R)-hydroxyhexanoyl-[ACP] + NADP(+) [RHEA:41824]
  hexadecanoyl-[ACP] + malonyl-[ACP] + H(+) = 3-oxooctadecanoyl-[ACP] + holo-[ACP] + CO2 [RHEA:41916]
  (3R)-hydroxybutanoyl-[ACP] = (2E)-butenoyl-[ACP] + H2O [RHEA:41808]
  (3R)-hydroxyhexanoyl-[ACP] = (2E)-hexenoyl-[ACP] + H2O [RHEA:41828]
  3-oxodecanoyl-[ACP] + NADPH + H(+) = (3R)-hydroxydecanoyl-[ACP] + NADP(+) [RHEA:41856]
  acetyl-[ACP] + malonyl-[ACP] + H(+) = 3-oxobutanoyl-[ACP] + holo-[ACP] + CO2 [RHEA:41800]
  3-oxotetradecanoyl-[ACP] + NADPH + H(+) = (3R)-hydroxytetradecanoyl-[ACP] + NADP(+) [RHEA:41888]
  holo-[ACP] + acetyl-CoA = acetyl-[ACP] + CoA [RHEA:41788]
  (2E)-tetradecenoyl-[ACP] + NADPH + H(+) = tetradecanoyl-[ACP] + NADP(+) [RHEA:41896]
  3-oxododecanoyl-[ACP] + NADPH + H(+) = (3R)-hydroxydodecanoyl-[ACP] + NADP(+) [RHEA:41872]
  (2E)-decenoyl-[ACP] + NADPH + H(+) = decanoyl-[ACP] + NADP(+) [RHEA:41864]
  (2E)-dodecenoyl-[ACP] + NADPH + H(+) = dodecanoyl-[ACP] + NADP(+) [RHEA:41880]
  (2E)-octadecenoyl-[ACP] + NADPH + H(+) = octadecanoyl-[ACP] + NADP(+) [RHEA:41928]
  (2E)-octenoyl-[ACP] + NADPH + H(+) = octanoyl-[ACP] + NADP(+) [RHEA:41848]
  (3R)-hydroxyoctadecanoyl-[ACP] = (2E)-octadecenoyl-[ACP] + H2O [RHEA:41924]
  (2E)-hexenoyl-[ACP] + NADPH + H(+) = hexanoyl-[ACP] + NADP(+) [RHEA:41832]
  (2E)-hexadecenoyl-[ACP] + NADPH + H(+) = hexadecanoyl-[ACP] + NADP(+) [RHEA:41912]
  hexadecanoyl-[ACP] + H2O = hexadecanoate + holo-[ACP] + H(+) [RHEA:41932]
  3-oxooctadecanoyl-[ACP] + NADPH + H(+) = (3R)-hydroxyoctadecanoyl-[ACP] + NADP(+) [RHEA:41920]
  tetradecanoyl-[ACP] + H2O = tetradecanoate + holo-[ACP] + H(+) [RHEA:30123]
Member: [acyl-carrier-protein] S-malonyltransferase (EC 2.3.1.39). Genes: Sdno (MELMEL_R07644, A0A7K4PUU9), Mcat (MELMEL_R01095, A0A7K4Q027)
  holo-[ACP] + malonyl-CoA = malonyl-[ACP] + CoA [RHEA:41792]
Member: very-long-chain (3R)-3-hydroxyacyl-CoA dehydratase (EC 4.2.1.134). Genes: Hacd4 (MELMEL_R06974, A0A7K4PBY7), Hacd3 (MELMEL_R06167, A0A7K4PN67), Hacd1 (MELMEL_R12098, A0A7K4PV82)
  a very-long-chain (3R)-3-hydroxyacyl-CoA = a very-long-chain (2E)-enoyl-CoA + H2O [RHEA:45812]
  (3R)-hydroxyhexadecanoyl-CoA = (2E)-hexadecenoyl-CoA + H2O [RHEA:39159]
